Organism: Cardamine hirsuta
Source: MapMan bin assignment (PLAZA 5.0)

Genes assigned to this bin (5):
CARHR247870, CARHR291460, CARHR280410, CARHR184310, CARHR158670

MapMan bin: RNA processing > RNA modification > dihydrouridylation > tRNA dihydrouridine synthase
Identifier: 16.5.4.1
Parent bin: RNA processing > RNA modification > dihydrouridylation
